Purine nucleoside salvage in Pseudoclavibacter chungangensis

Class: Purine metabolism. Proteins placed by automatic annotation (unreviewed entries).

Member: purine-nucleoside phosphorylase (EC 2.4.2.1). Genes: F8O01_05835 (A0A7J5BYL7)
  a purine 2'-deoxy-D-ribonucleoside + phosphate = a purine nucleobase + 2-deoxy-alpha-D-ribose 1-phosphate [RHEA:36431]
